Organism: Pisolithus tinctorius Marx 270. Proteins placed by automatic annotation (unreviewed entries).

Other members. Genes: M404DRAFT_24031 (A0A0C3P1D3)

Pathway: selenocysteinyl-tRNA(Sec) biosynthesis (aminoacyl-trna biosynthesis) in Pisolithus tinctorius Marx 270.
